Organism: Afipia massiliensis. Proteins placed by automatic annotation (unreviewed entries).

Sub-pathway: 7,8-diaminononanoate from 8-amino-7-oxononanoate (SAM route)
Step 1 of 1: adenosylmethionine--8-amino-7-oxononanoate transaminase (EC 2.6.1.62). Genes: bioA (YH63_011870, A0A4U6BSS1)
  (8S)-8-amino-7-oxononanoate + S-adenosyl-L-methionine = S-adenosyl-4-methylsulfanyl-2-oxobutanoate + (7R,8S)-7,8-diammoniononanoate [RHEA:16861]

Sub-pathway: biotin from 7,8-diaminononanoate
Step 1 of 2: dethiobiotin synthase (EC 6.3.3.3). Genes: bioD (YH63_011865, A0A4U6BNX2)
  (7R,8S)-7,8-diammoniononanoate + CO2 + ATP = (4R,5S)-dethiobiotin + ADP + phosphate + 3 H(+) [RHEA:15805]
  (7R,8S)-8-amino-7-(carboxyamino)nonanoate + ATP = (4R,5S)-dethiobiotin + ADP + phosphate + H(+) [RHEA:63684]
Step 2 of 2: biotin synthase (EC 2.8.1.6). Genes: bioB (YH63_005435, A0A4U6BT82)
  (4R,5S)-dethiobiotin + (sulfur carrier)-SH + 2 reduced [2Fe-2S]-[ferredoxin] + 2 S-adenosyl-L-methionine = (sulfur carrier)-H + biotin + 2 5'-deoxyadenosine + 2 L-methionine + 2 oxidized [2Fe-2S]-[ferredoxin] [RHEA:22060]

Pathway: biotin biosynthesis (cofactor biosynthesis) in Afipia massiliensis.
